Organism: Planktothrix tepida PCC 9214. Proteins placed by automatic annotation (unreviewed entries).

Sub-pathway: (S)-malate from fumarate
Step 1 of 1: fumarate hydratase (EC 4.2.1.2). Genes: fumC (PL9214290156, A0A1J1LEG0)
  (S)-malate = fumarate + H2O [RHEA:12460]

Sub-pathway: isocitrate from oxaloacetate
Step 1 of 2: citrate synthase (unknown stereospecificity) (EC 2.3.3.16); citrate (Si)-synthase (EC 2.3.3.1). Genes: gltA (PL9214290958, A0A1J1LFK2)
  oxaloacetate + acetyl-CoA + H2O = citrate + CoA + H(+) [RHEA:16845]
Step 2 of 2: aconitate hydratase (EC 4.2.1.3); 2-methylisocitrate dehydratase (EC 4.2.1.99). Genes: acnB (PL9214290989, A0A1J1LGR5)
  citrate = D-threo-isocitrate [RHEA:10336]
  (2S,3R)-3-hydroxybutane-1,2,3-tricarboxylate = 2-methyl-cis-aconitate + H2O [RHEA:17941]

Pathway: tricarboxylic acid cycle (carbohydrate metabolism) in Planktothrix tepida PCC 9214.
